2060068.4 (emmamglass/ProbioticsAndWomensHealth): Drug metabolism - cytochrome P450
Organism: Chimaeribacter coloradensis
4 reactions and 25 genes.
The model file names no subsystems; reactions are grouped by the subsystem or pathway that their identifiers have in BiGG, VMH, KEGG or MetaCyc, so a group may be only a fragment of its pathway.
Gene identifiers with a prefix, such as ddl:Desdi_2924, appear to be sequence matches in KEGG and can belong to other species.

1. 2-phenyl-1,3-propanediol monocarbamate:NAD+ oxidoreductase (rxn11834_c), EC 1.1.1.1
   2-Phenyl-1,3-propanediol monocarbamate + NAD ⇌ 3-Carbamoyl-2-phenylpropionaldehyde + NADH + H+  (cytosol)
   Genes: ddl:Desdi_2924 or eame:GXP68_17975 or smac:SMDB11_0823 or trb:HB776_05105 or xom:XOO1325 or lbq:CKQ53_14550 or tmo:TMO_b0416 or sli:Slin_4200 or reh:H16_B1699 or efq:DR75_2149 or rei:IE4771_CH02086

2. 4-hydroxy-5-phenyltetrahydro-1,3-oxazin-2-one:NAD+ oxidoreductase (rxn11838_c), EC 1.1.1.1
   4-Hydroxy-5-phenyltetrahydro-1,3-oxazin-2-one + NAD → 5-Phenyl-1,3-oxazinane-2,4-dione + NADH + H+  (cytosol)
   Genes: ddl:Desdi_2924 or eame:GXP68_17975 or smac:SMDB11_0823 or trb:HB776_05105 or xom:XOO1325 or lbq:CKQ53_14550 or tmo:TMO_b0416 or sli:Slin_4200 or reh:H16_B1699 or efq:DR75_2149 or rei:IE4771_CH02086

3. alcophosphamide:NAD+ oxidoreductase (rxn11809_c), EC 1.1.1.1
   Aldophosphamide + NADH + H+ ⇌ Alcophosphamide + NAD  (cytosol)
   Genes: ddl:Desdi_2924 or eame:GXP68_17975 or smac:SMDB11_0823 or trb:HB776_05105 or xom:XOO1325 or lbq:CKQ53_14550 or tmo:TMO_b0416 or sli:Slin_4200 or reh:H16_B1699 or efq:DR75_2149 or rei:IE4771_CH02086

4. 4-Glutathionyl Cyclophosphamide Hydrolase (rxn11808_c), EC 2.5.1.18
   GSH + Aldophosphamide ⇌ 4-Glutathionyl cyclophosphamide + H2O  (cytosol)
   Genes: yin:CH53_4290 or thk:CCZ27_17720 or avi:Avi_1148 or eame:GXP68_18880 or app:CAP2UW1_3233 or sjp:SJA_C1-19860 or rbd:ALSL_1589 or rei:IE4771_CH02449 or non:NOS3756_01140 or rah:Rahaq_2765 or mme:Marme_2978 or mam:Mesau_00832 or pdr:H681_03035 or thi:THI_2919